Carbohydrate-active enzymes of one genome, by CAZy family (locus or protein name [GenBank protein]).
Glycoside Hydrolases (GH) in 26 proteins; GlycosylTransferases (GT) in 45 proteins; Carbohydrate Esterases (CE) in 3 proteins; Carbohydrate-Binding Modules (CBM) in 5 proteins

GH3
  EC609_22520 (NagZ) [QCS64993.1]
GH13
  EC609_28375 (TreY) [QCS65989.1]
  EC609_28405 [QCS65995.1]
  EC609_28400 (TreS) [QCS65994.1]
GH15
  EC609_27195 [QCS65788.1]
GH19
  EC609_00205 [QCS61183.1]
GH23
  EC609_12830 [QCS63307.1]
  EC609_19225 [QCS64428.1]
  EC609_08250 [QCS62521.1]
  EC609_18250 [QCS64251.1]
  EC609_28550 [QCS66018.1]
GH31
  EC609_06970 [QCS62322.1]
GH73
  EC609_30530 (FlgJ) [QCS66361.1]
GH77
  EC609_28380 (MalQ) [QCS65990.1]
GH102
  EC609_09720 [QCS62784.1]
GH103
  EC609_22990 [QCS65082.1]
  EC609_02260 (MltB) [QCS61515.1]
GHnc
  EC609_22190 [QCS64937.1]
  EC609_09025 [QCS62659.1]
  EC609_05680 [QCS62096.1]
  EC609_13175 [QCS63368.1]
  EC609_30135 (MltG) [QCS66288.1]
GT2
  EC609_06280 [QCS62201.1]
  EC609_26450 [QCS65662.1]
  EC609_12595 [QCS63269.1]
  EC609_05325 [QCS62037.1]
  EC609_12525 [QCS63257.1]
  EC609_20795 [QCS66985.1]
  EC609_07490 [QCS62397.1]
  EC609_27905 [QCS67066.1]
  EC609_20840 [QCS64705.1]
  EC609_21935 [QCS66995.1]
  EC609_21920 [QCS64889.1]
  EC609_12530 [QCS63258.1]
  EC609_05360 (fragment) [QCS62043.1]
GT4
  EC609_21910 (WcaI) [QCS64887.1]
  EC609_00780 [QCS61277.1]
  EC609_21925 [QCS64890.1]
  EC609_15910 [QCS63863.1]
  EC609_20815 [QCS64700.1]
  EC609_12780 [QCS63297.1]
  EC609_10250 [QCS62870.1]
  EC609_15900 [QCS63861.1]
  EC609_20850 [QCS64706.1]
  EC609_15920 [QCS63864.1]
  EC609_15915 [QCS66915.1]
  EC609_27925 [QCS65911.1]
  EC609_10045 [QCS62832.1]
GT5
  EC609_28410 (GlgA) [QCS65996.1]
GT9
  EC609_12435 (WaaC) [QCS63240.1]
  EC609_20830 [QCS64703.1]
  EC609_00760 [QCS61273.1]
GT19
  EC609_30240 [QCS66309.1]
GT28
  EC609_07100 (MurG) [QCS62343.1]
GT30
  EC609_12440 [QCS63241.1]
GT51
  EC609_32460 [QCS66684.1]
  EC609_08155 (MtgA) [QCS62507.1]
  EC609_23770 (PbpC) [QCS65215.1]
  EC609_12205 [QCS63201.1]
GT73
  EC609_10050 [QCS62833.1]
  EC609_00645 [QCS61257.1]
GT104
  EC609_22080 (EarP) [QCS64917.1]
GT107+GT107
  EC609_27940 [QCS65913.1]
GT119
  EC609_07105 (FtsW) [QCS62344.1]
  EC609_13110 (RodA) [QCS63357.1]
GT121
  EC609_05065 [QCS61994.1]
  EC609_12420 [QCS63237.1]
CE4
  EC609_10780 [QCS62961.1]
CE4+GH153
  EC609_32435 (PgaB) [QCS66680.1]
CE11
  EC609_07070 [QCS62339.1]
CBM48+GH13
  EC609_28385 (TreZ) [QCS65991.1]
  EC609_28395 (GlgB) [QCS65993.1]
  EC609_28390 (GlgX) [QCS65992.1]
CBM50
  EC609_15020 (LysM) [QCS63704.1]
  EC609_17635 [QCS66950.1]

This is Achromobacter denitrificans PheN1.